Hydroxycinnamic acid serotonin amides biosynthesis

Organism: Lactuca sativa
Source: Plant Reactome R-LSA-1119344; GO: obsolete serotonin biosynthetic process from L-tryptophan (GO:0006587)

Inferred computationally, by protein orthology, from the curated rice pathway; names of forms and residue numbers follow that pathway's proteins.

Parent pathway: Secondary metabolism

Steps:

1. Aromatic-L-amino-acid decarboxylase
L-Trp -> CO2 + tryptamine
Takes place in: cytosol
Catalysed by: Tryptophan decarboxylase, aromatic-L-amino-acid decarboxylase activity (EC 4.1.1.28)
Where:
  L-Trp = L-tryptophan zwitterion
  Tryptophan decarboxylase = any of Homologues of Tryptophan decarboxylase (LOC_OS05G43510.1), gene-LSAT_5X181020
  Homologues of Tryptophan decarboxylase (LOC_OS05G43510.1) = any of gene-LSAT_7X30341, gene-LSAT_4X140200, gene-LSAT_9X97761, gene-LSAT_4X140101
Leads on, in another pathway, to: Strictosidine synthase (in Secologanin and strictosidine biosynthesis); tryptamine+O2+NADPH->N-hydroxyl-tryptamine+H2O+NADP+ (in IAA biosynthesis I)

Participating genes (5): gene-LSAT_4X140101, gene-LSAT_4X140200, gene-LSAT_5X181020, gene-LSAT_7X30341, gene-LSAT_9X97761